Biotin biosynthesis in Corynebacterium gerontici

Class: Cofactor biosynthesis. Proteins placed by automatic annotation (unreviewed entries).

Sub-pathway: 7,8-diaminononanoate from 8-amino-7-oxononanoate (SAM route)
Step 1 of 1: adenosylmethionine--8-amino-7-oxononanoate transaminase (EC 2.6.1.62). Genes: bioA (CGERO_05280, A0A3G6J000)
  (8S)-8-amino-7-oxononanoate + S-adenosyl-L-methionine = S-adenosyl-4-methylsulfanyl-2-oxobutanoate + (7R,8S)-7,8-diammoniononanoate [RHEA:16861]

Sub-pathway: biotin from 7,8-diaminononanoate
Step 1 of 2: dethiobiotin synthase (EC 6.3.3.3). Genes: bioD2 (CGERO_05285, A0A3G6J0B8)
  (7R,8S)-7,8-diammoniononanoate + CO2 + ATP = (4R,5S)-dethiobiotin + ADP + phosphate + 3 H(+) [RHEA:15805]
Step 2 of 2: biotin synthase (EC 2.8.1.6). Genes: bioB (CGERO_00240, A0A3G6IXM0)
  (4R,5S)-dethiobiotin + (sulfur carrier)-SH + 2 reduced [2Fe-2S]-[ferredoxin] + 2 S-adenosyl-L-methionine = (sulfur carrier)-H + biotin + 2 5'-deoxyadenosine + 2 L-methionine + 2 oxidized [2Fe-2S]-[ferredoxin] [RHEA:22060]

Not placed at a step:
Other members. Genes: bioD1 (CGERO_05275, A0A3G6J5R1)
